# Cklf
Organism: Rattus norvegicus (translated from human by orthology)
Identifier: Q9JK79
Protein name: Chemokine-like factor

Regulation collected from pathway and interaction resources:
- Binding partners, no direction known: Pgr [KEGG]